16bestgem Pylaiella littoralis: stellatic acid biosynthesis
Organism: Pylaiella littoralis
3 reactions and 28 genes.

reaction | equation | compartment | EC | gene rule | PMID
prenyltransferase | prenyl diphosphate + 3-methylbut-3-en-1-yl diphosphate -> geranyl diphosphate + diphosphate | cytosol | - | (P_littoralis_Contig222_9_1) or (P_littoralis_Contig340_30_1) or (P_littoralis_Contig617_32_3) or (P_littoralis_Contig362_45_7) or (P_littoralis_Contig40_161_3) or (P_littoralis_Contig1_283_1) or (P_littoralis_Contig209_40_2) or (P_littoralis_Contig44_130_3) or (P_littoralis_Contig63_21_4) or (P_littoralis_Contig18_73_3) or (P_littoralis_Contig357_28_2) or (P_littoralis_Contig133_79_1) or (P_littoralis_Contig1067_13_1) or (P_littoralis_Contig83_32_2) or (P_littoralis_Contig9_318_1) or (P_littoralis_Contig586_27_1) or (P_littoralis_Contig157_94_1) or (P_littoralis_Contig357_28_2 and P_littoralis_Contig157_94_1) or (P_littoralis_Contig260_47_2) or (P_littoralis_Contig535_18_2) or (P_littoralis_Contig82_30_1) or (P_littoralis_Contig24_121_2) or (P_littoralis_Contig108_101_1) or (P_littoralis_Contig32_179_3) or (P_littoralis_Contig110_49_4) or (P_littoralis_Contig332_14_9) or (P_littoralis_Contig422_32_5 and P_littoralis_Contig422_32_4) or (P_littoralis_Contig282_3_1) | -
Geranyl-diphosphate:isopentenyl-diphosphate geranyltrans-transferase | geranyl diphosphate + 3-methylbut-3-en-1-yl diphosphate -> (2E,6E)-farnesyl diphosphate + diphosphate | cytosol | - | (P_littoralis_Contig63_21_4) or (P_littoralis_Contig9_318_1) or (P_littoralis_Contig617_32_3) or (P_littoralis_Contig1_283_1) or (P_littoralis_Contig586_27_1) or (P_littoralis_Contig332_14_9) | -
farnesyltranstransferase | (2E,6E)-farnesyl diphosphate + 3-methylbut-3-en-1-yl diphosphate -> geranylgeranyl diphosphate + diphosphate | cytosol | - | (P_littoralis_Contig133_79_1) or (P_littoralis_Contig362_45_7) or (P_littoralis_Contig18_73_3) or (P_littoralis_Contig617_32_3) or (P_littoralis_Contig586_27_1) or (P_littoralis_Contig222_9_1) or (P_littoralis_Contig9_318_1) or (P_littoralis_Contig1_283_1) | -

Genes: P_littoralis_Contig133_79_1, P_littoralis_Contig362_45_7, P_littoralis_Contig18_73_3, P_littoralis_Contig617_32_3, P_littoralis_Contig586_27_1, P_littoralis_Contig222_9_1, P_littoralis_Contig9_318_1, P_littoralis_Contig1_283_1, P_littoralis_Contig63_21_4, P_littoralis_Contig332_14_9, P_littoralis_Contig340_30_1, P_littoralis_Contig40_161_3, P_littoralis_Contig209_40_2, P_littoralis_Contig44_130_3, P_littoralis_Contig357_28_2, P_littoralis_Contig1067_13_1, P_littoralis_Contig83_32_2, P_littoralis_Contig157_94_1, P_littoralis_Contig260_47_2, P_littoralis_Contig535_18_2, P_littoralis_Contig82_30_1, P_littoralis_Contig24_121_2, P_littoralis_Contig108_101_1, P_littoralis_Contig32_179_3, P_littoralis_Contig110_49_4, P_littoralis_Contig422_32_5, P_littoralis_Contig422_32_4, P_littoralis_Contig282_3_1